RNA degradation - Spongiibacter taiwanensis
KEGG pathway staw03018
Organism: Spongiibacter taiwanensis (Prokaryotes > Bacteria > other Gammaproteobacteria > Spongiibacter)
Genes are placed on KEGG's reference pathway by orthology. The organism may not use every step.
Only part of this genome's gene assignments is listed here.
Class: Genetic Information Processing > Folding, sorting and degradation

Genes:
ppk1 (NCG89_07055): polyphosphate kinase 1 [K00937; EC 2.7.4.1]
pnp (NCG89_12875): polyribonucleotide nucleotidyltransferase [K00962; EC 2.7.7.8]
pcnB (NCG89_07850): polynucleotide adenylyltransferase PcnB [K00970; EC 2.7.7.19]
eno (NCG89_02215): phosphopyruvate hydratase [K01689; EC 4.2.1.11]
rho (NCG89_10450): transcription termination factor Rho [K03628]
hfq (NCG89_06980): RNA chaperone Hfq [K03666]
rhlB (NCG89_06015): ATP-dependent RNA helicase RhlB [K03732; EC 5.6.2.7]
dnaK (NCG89_12765): molecular chaperone DnaK [K04043]
groL (NCG89_05415): chaperonin GroEL [K04077; EC 5.6.1.7]
NCG89_04845: DEAD/DEAH box helicase [K05592; EC 5.6.2.7]
rne (NCG89_00965): ribonuclease E [K08300; EC 3.1.26.12]
rppH (NCG89_11285): RNA pyrophosphohydrolase [K08311; EC 3.6.1.-]
NCG89_06490: DEAD/DEAH box helicase [K11927; EC 5.6.2.7]
rnr (NCG89_06575): ribonuclease R [K12573; EC 3.1.13.1]
ppk2 (NCG89_02155): polyphosphate kinase 2 [K22468; EC 2.7.4.34]
